HDAC4: predicted functional interactions
Reactome functional interaction network. Organism: Homo sapiens.

- HDAC4 has a predicted functional interaction (classifier score) with ASF1A (0.90), ATRX (0.91), BRMS1 (0.89), CAMK1 (0.94), CDK5 (0.89), CDK9 (0.89), CTBP1 (0.91), DDX21 (0.91), GATA3 (0.89), H1-2 (0.89), HDAC2 (0.88), HDAC5 (0.98), HDAC7 (0.92), HDAC9 (0.89), HIC1 (0.89), HMGB1 (0.94), HMGB2 (0.89), HSPA1A (0.89), MAP1S (0.91), MAPK3 (0.89), MORC2 (0.91), NCOR1 (0.95), PAK1 (0.89), PHF5A (0.89), RBBP4 (0.93), RUVBL2 (0.94), SENP1 (0.89), SIN3A (0.93), SIN3B (0.90), SMARCB1 (0.89).